A KEGG organism pathway
Organism: Pantoea piersonii (Prokaryotes > Bacteria > Enterobacteria > Pantoea)
The steps and any description are KEGG's general ones. This genome's genes are matched to them by orthology.

Genes
* fliE (N5580_06970): flagellar hook-basal body complex protein FliE [K02408]
* fliF (N5580_06965): flagellar basal-body MS-ring/collar protein FliF [K02409]
* fliG (N5580_06960): flagellar motor switch protein FliG [K02410]
* fliH (N5580_06955): flagellar assembly protein FliH [K02411]
* fliI (N5580_06950): flagellar protein export ATPase FliI [K02412; EC 7.4.2.8]
* fliJ (N5580_06945): flagellar export protein FliJ [K02413]
* N5580_06940: flagellar hook-length control protein FliK [K02414]
* fliL (N5580_06935): flagellar basal body-associated protein FliL [K02415]
* fliM (N5580_06930): flagellar motor switch protein FliM [K02416]
* fliN (N5580_06925): flagellar motor switch protein FliN [K02417]
* fliO (N5580_06920): flagellar biosynthetic protein FliO [K02418]
* fliP (N5580_06915): flagellar type III secretion system pore protein FliP [K02419]
* fliQ (N5580_06910): flagellar biosynthesis protein FliQ [K02420]
* fliR (N5580_06905): flagellar biosynthetic protein FliR [K02421]
* N5580_07275: flagellar protein FlhE [K03516]
* flhA (N5580_07270): flagellar biosynthesis protein FlhA [K02400]
* flhB (N5580_07265): flagellar biosynthesis protein FlhB [K02401]
* flgA (N5580_10955): flagellar basal body P-ring formation chaperone FlgA [K02386]
* flgB (N5580_10950): flagellar basal body rod protein FlgB [K02387]
* flgC (N5580_10945): flagellar basal body rod protein FlgC [K02388]
* flgD (N5580_10940): flagellar hook assembly protein FlgD [K02389]
* flgE (N5580_10935): flagellar hook protein FlgE [K02390]
* N5580_10930: flagellar basal body rod protein FlgF [K02391]
* flgG (N5580_10925): flagellar basal-body rod protein FlgG [K02392]
* N5580_10920: flagellar basal body L-ring protein FlgH [K02393]
* N5580_10915: flagellar basal body P-ring protein FlgI [K02394]
* flgJ (N5580_10910): flagellar assembly peptidoglycan hydrolase FlgJ [K02395]
* flgK (N5580_10905): flagellar hook-associated protein FlgK [K02396]
* flgL (N5580_10900): flagellar hook-associated protein FlgL [K02397]
* N5580_05940: FliC/FljB family flagellin [K02406]
* N5580_07105: FliC/FljB family flagellin [K02406]
* N5580_18930: flagellin [K02406]
* fliD (N5580_07100): flagellar filament capping protein FliD [K02407]
* fliD (N5580_19470): flagellar filament capping protein FliD [K02407]
* fliS (N5580_07095): flagellar export chaperone FliS [K02422]
* fliT (N5580_07090): flagella biosynthesis regulatory protein FliT [K02423]
* motA (N5580_07210): flagellar motor stator protein MotA [K02556]
* motB (N5580_07215): flagellar motor protein MotB [K02557]
* flgM (N5580_10960): flagellar biosynthesis anti-sigma factor FlgM [K02398]
* flgN (N5580_10965): flagellar export chaperone FlgN [K02399]
* tcyJ (N5580_07130): cystine ABC transporter substrate-binding protein [K02424]
* fliZ (N5580_07120): flagella biosynthesis regulatory protein FliZ [K02425]
* rpoD (N5580_02540): RNA polymerase sigma factor RpoD [K03086]
* flhD (N5580_07200): flagellar transcriptional regulator FlhD [K02403]
* flhC (N5580_07205): flagellar transcriptional regulator FlhC [K02402]
* rpoN (N5580_16310): RNA polymerase factor sigma-54 [K03092]
* N5580_07115: RNA polymerase sigma factor FliA [K02405]

The pathway described above: Flagellar assembly - Pantoea piersonii
KEGG pathway kpie02040
Class: Cellular Processes > Cell motility
